Activation of pre-replication complex

Organism: Echinochloa crus-galli
Source: Plant Reactome R-ECG-9645850

Inferred computationally, by protein orthology, from the curated rice pathway; names of forms and residue numbers follow that pathway's proteins.

Part of: G1/S transition

Steps in order:

1. Association of TOPBP1 with CDC45
Inputs: Homologues of CDC45 + TOPBP1
Outputs: TOPBP1:CDC45
Takes place in: nucleoplasm
Where:
  Homologues of CDC45 = any of scaffold64.362, scaffold447.8, scaffold96.156, scaffold48.653, scaffold50.141
  TOPBP1 = any of scaffold22.312, Homologues of TOPBP1
  Homologues of TOPBP1 = any of scaffold491.21, scaffold195.46, scaffold180.71, scaffold491.20
  TOPBP1:CDC45 = complex of Homologues of CDC45, TOPBP1
Leads to: step 2

2. Recruitment of CDC45
Inputs: MCM10:active pre-RC + TOPBP1:CDC45 [nucleoplasm]
Outputs: MCM10:active pre-RC:CDC45:TOPBP1 [nucleoplasm]
Where:
  MCM10:active pre-RC = complex of MCM2-7, origin of replication, Homologues of MCM10, ORC1-6
  MCM2-7 = complex of Homologues of MCM2, Homologues of MCM3, Homologues of MCM4, Homologues of MCM5, Homologues of MCM6, Homologues of MCM7
  Homologues of MCM2 = any of scaffold91.115, scaffold60.465, scaffold73.165
  Homologues of MCM3 = any of scaffold12.195, scaffold75.186, scaffold39.336
  Homologues of MCM4 = any of scaffold46.65, scaffold433.15, scaffold114.249
  Homologues of MCM5 = any of scaffold184.32, scaffold388.30, scaffold174.81
  Homologues of MCM6 = any of scaffold106.283, scaffold40.754, scaffold84.327
  Homologues of MCM7 = any of scaffold29.402, scaffold76.23, scaffold240.44
  Homologues of MCM10 = any of scaffold43.13, scaffold16.567, scaffold27.329
  ORC1-6 = complex of Homologues of ORC1, Homologues of ORC2, Homologues of ORC3, Homologues of ORC4, Homologues of ORC5, Homologues of ORC6
  Homologues of ORC1 = any of scaffold175.38, scaffold34.243, scaffold10.533
  Homologues of ORC2 = any of scaffold179.136, scaffold9.479, scaffold157.167
  Homologues of ORC3 = any of scaffold125.51, scaffold19.707, scaffold57.431
  Homologues of ORC4 = any of scaffold15.203, scaffold214.11, scaffold113.129
  Homologues of ORC5 = any of scaffold35.48, scaffold32.610, scaffold3.1057
  Homologues of ORC6 = any of scaffold67.221, scaffold2.367
  MCM10:active pre-RC:CDC45:TOPBP1 = complex of TOPBP1:CDC45, MCM10:active pre-RC
Leads to: step 3

3. Association of RPA proteins with Pre-RC at origin
Inputs: MCM10:active pre-RC:CDC45:TOPBP1 + RPA-B + RPA-C
Outputs: MCM10:active pre-RC:CDC45:TOPBP1:RPA-BC
Takes place in: nucleoplasm
Where:
  RPA-B = complex of Homologues of RPA1B, Homologues of RPA2A, Homologues of RPA3
  Homologues of RPA1B = any of scaffold42.538, scaffold9.264, scaffold97.434
  Homologues of RPA2A = any of scaffold262.133, scaffold272.29, scaffold70.236, scaffold97.204, scaffold83.166, scaffold20.39
  Homologues of RPA3 = any of scaffold298.32, scaffold109.30, scaffold47.236
  RPA-C = complex of Homologues of RPA3, Homologues of RPA1C, Homologues of RPA2C
  Homologues of RPA1C = any of scaffold152.6, scaffold42.448
  Homologues of RPA2C = any of scaffold9.788, scaffold296.114
  MCM10:active pre-RC:CDC45:TOPBP1:RPA-BC = complex of MCM10:active pre-RC:CDC45:TOPBP1, RPA-B, RPA-C
Leads to: step 5, step 4

4. Binding of DNA polymerase epsilon at origin
Inputs: origin of replication + POLE
Outputs: POLE:origin complex
Takes place in: nucleoplasm
Activated by: MCM10:active pre-RC:CDC45:TOPBP1:RPA-BC
Where:
  POLE = complex of Ghost homologue of POLE1, Homologues of POLE2
  Homologues of POLE2 = any of scaffold89.48, scaffold26.436
  POLE:origin complex = complex of POLE, origin of replication
Leads to: step 5

5. Binding of DNA polymerase alpha:primase at origin
Inputs: DNA polymerase alpha:primase + POLE:origin complex
Outputs: DNA polymerase alpha:primase:POLE:origin complex
Takes place in: nucleoplasm
Where:
  DNA polymerase alpha:primase = complex of Homologues of POLA1, Homologues of POLA2, Homologues of POLA3, Ghost homologue of POLA4
  Homologues of POLA1 = any of scaffold31.588, scaffold41.501, scaffold33.488
  Homologues of POLA2 = any of scaffold84.332, scaffold106.288, scaffold40.747
  Homologues of POLA3 = any of scaffold108.202, scaffold261.216
  DNA polymerase alpha:primase:POLE:origin complex = complex of Homologues of POLA1, Homologues of POLA2, Homologues of POLA3, Ghost homologue of POLA4, 2 Ghost homologue of POLE1, Ghost homologue of POLE2, Homologues of POLE2, origin of replication
Leads on, in another pathway, to: Synthesis of 6-10 nucelotide RNA primer at origin (in DNA replication Initiation)

6. Displacement of CDC6 from pre-replication complex
Inputs: Pre-RC
Outputs: Origin:ORC:MCM2-7 + Homologues of CDC6
Takes place in: nucleoplasm
Where:
  Pre-RC = complex of 2 MCM2-7, ORC1-6, Homologues of CDC6
  Homologues of CDC6 = any of scaffold31.665, scaffold33.532, scaffold145.70, scaffold31.542, scaffold41.426, scaffold33.419
  Origin:ORC:MCM2-7 = complex of 2 MCM2-7, Origin of replication:ORC1-6
  Origin of replication:ORC1-6 = complex of ORC1-6, origin of replication
Follows, from another pathway: Loading of MCM2-7 (in Assembly of pre-replication complex)
Leads to: step 7

7. Association of MCM10 with pre-replication complex
Inputs: Origin:ORC:MCM2-7 [nucleoplasm] + Homologues of MCM10 [nucleoplasm]
Outputs: MCM10:active pre-RC

Members (80): scaffold10.533, scaffold106.283, scaffold106.288, scaffold108.202, scaffold109.30, scaffold113.129, scaffold114.249, scaffold12.195, scaffold125.51, scaffold145.70, scaffold15.203, scaffold152.6, scaffold157.167, scaffold16.567, scaffold174.81, scaffold175.38, scaffold179.136, scaffold180.71, scaffold184.32, scaffold19.707, scaffold195.46, scaffold2.367, scaffold20.39, scaffold214.11, scaffold22.312, scaffold240.44, scaffold26.436, scaffold261.216, scaffold262.133, scaffold27.329, scaffold272.29, scaffold29.402, scaffold296.114, scaffold298.32, scaffold3.1057, scaffold31.542, scaffold31.588, scaffold31.665, scaffold32.610, scaffold33.419, scaffold33.488, scaffold33.532, scaffold34.243, scaffold35.48, scaffold388.30, scaffold39.336, scaffold40.747, scaffold40.754, scaffold41.426, scaffold41.501, scaffold42.448, scaffold42.538, scaffold43.13, scaffold433.15, scaffold447.8, scaffold46.65, scaffold47.236, scaffold48.653, scaffold491.20, scaffold491.21, scaffold50.141, scaffold57.431, scaffold60.465, scaffold64.362, scaffold67.221, scaffold70.236, scaffold73.165, scaffold75.186, scaffold76.23, scaffold83.166, scaffold84.327, scaffold84.332, scaffold89.48, scaffold9.264, scaffold9.479, scaffold9.788, scaffold91.115, scaffold96.156, scaffold97.204, scaffold97.434